Clusters of the STRING functional association network
Organism: Bordetella hinzii

Mixed, incl. Branched-chain amino acid ATP-binding cassette transporter, and Leucine binding: livF_9, lptB_5, AKQ54134.1, livH_9, AKQ54136.1, livF_23, lptB_18, livH_23, livH_24, braC_10, braC_13, livH_30, livH_31, lptB_22, livF_29
Mixed, incl. Branched-chain amino acid ATP-binding cassette transporter, and Leucine binding: livF_9, lptB_5, AKQ54134.1, livH_9, AKQ54136.1, braC_13, livH_30, livH_31, lptB_22, livF_29
Mixed, incl. Branched-chain amino acid ATP-binding cassette transporter, and Leucine binding: livF_9, lptB_5, AKQ54134.1, livH_9, AKQ54136.1
Mixed, incl. Branched-chain amino acid ATP-binding cassette transporter, and Leu/Ile/Val-binding protein: braC_13, livH_30, livH_31, lptB_22, livF_29
Mixed, incl. High-affinity branched-chain amino acid transport ATP-binding protein, and Branched-chain amino acid ATP-binding cassette transporter: livF_23, lptB_18, livH_23, livH_24, braC_10
Leu/Ile/Val-binding protein, and Branched-chain amino acid transport: livF_19, lptB_13, AKQ55656.1, livH_19, AKQ55658.1, livF_28, lptB_21, AKQ57017.1, livH_29, braC_12
Leu/Ile/Val-binding protein, and Branched-chain amino acid transport: livF_19, lptB_13, AKQ55656.1, livH_19, AKQ55658.1
Leu/Ile/Val-binding protein, and Branched-chain amino acid transport: livF_28, lptB_21, AKQ57017.1, livH_29, braC_12
ABC transporter, permease, and Leucine binding: braC_13-2, livH_6, livH_32-2, tcyC_1, livF_6, livH_10, AKQ54204.1, lptB_6, livF_10, AKQ54207.1, livJ_4, livH_35, AKQ57690.1, lptB_26, livF_33, livH_36, livH_37
ABC transporter, permease, and Leucine binding: livH_10, AKQ54204.1, lptB_6, livF_10, AKQ54207.1, livJ_4, livH_35, AKQ57690.1, lptB_26, livF_33, livH_36, livH_37
ABC transporter, permease, and Branched-chain amino acid ATP-binding cassette transporter: livH_35, AKQ57690.1, lptB_26, livF_33, livH_36, livH_37
Mixed, incl. ABC transporter, BtuC-like, and Leu/Ile/Val-binding protein: livH_10, AKQ54204.1, lptB_6, livF_10, AKQ54207.1
Mixed, incl. Branched-chain amino acid ATP-binding cassette transporter, and Leucine binding: braC_13-2, livH_6, livH_32-2, tcyC_1, livF_6
Mixed, incl. High-affinity branched-chain amino acid transport ATP-binding protein, and Leu/Ile/Val-binding protein: braC_7, livH_17, livM_2, lptB_11, livF_17
Mixed, incl. Branched-chain amino acid ATP-binding cassette transporter, and Racemase activity, acting on amino acids and derivatives: livF_3, cysA_2, livH_3, braC_1, AKQ57720.1, braC_11-2, livH_38, livF_35
Leucine binding, and Branched-chain amino acid transport: livJ_1, AKQ53699.1, livH_5, artM_1, livF_5
Clp ATPase, C-terminal, and ATP-dependent peptidase activity: clpP_1, clpX, lon, clpA, clpS
Leucine binding, and Branched-chain amino acid ATP-binding cassette transporter, C-terminal: AKQ55213.1, livF_26, lptB_19, livH_27, braC_7-2
Mixed, incl. Acyclic terpene utilisation, and Amide binding: AKQ55332.1, AKQ55333.1, braC_5, livH_16, mglA, livF_16
Mixed, incl. Branched-chain amino acid ATP-binding cassette transporter, and Leu/Ile/Val-binding protein: livF_7, lptB_3, livH_33-2, livH_7, braC_2
Mixed, incl. CoA-ligase activity, and Periplasmic binding protein: AKQ53579.1, livF_2, AKQ53581.1, AKQ53582.1, livH_2, cysA_1, AKQ53585.1, AKQ53869.1, lptB_10, livH_15, livM_1, braC_4, livF_15
Mixed, incl. CoA-ligase activity, and Periplasmic binding protein: AKQ53579.1, livF_2, AKQ53581.1, AKQ53582.1, livH_2, cysA_1, AKQ53585.1
Mixed, incl. Branched-chain amino acid ATP-binding cassette transporter, and Leucine binding: lptB_10, livH_15, livM_1, braC_4, livF_15
Mixed, incl. Iron-containing alcohol dehydrogenase, and Alcohol dehydrogenase, zinc-type, conserved site: livK, livH_8, lptB_4, livF_8, fabG_4, gldA, adh
Mixed, incl. High-affinity branched-chain amino acid transport ATP-binding protein, and Branched-chain amino acid ATP-binding cassette transporter: bbsF_1, livF_4, lptB_2, livH_4, livK_2
Leucine binding, and Branched-chain amino acid transport: livF_11, lptB_7, AKQ54266.1, livH_11, braC_3
Mixed, incl. Amide binding, and Branched-chain amino acid transport: AKQ53933.1, xlnD_1, livF_12, nikO, AKQ54634.1, livH_12, amiC_1, braC_8, livH_18, lptB_12, livF_18, xlnD_2, livH_21, mhbM, livH_22, AKQ55807.1, ecfA2_2, lptB_17, tsaC1_1, livJ_3, amiC_3, livH_25, AKQ56335.1, malK, livF_24, fmdA, AKQ56339.1, AKQ56805.1, AKQ57160.1, livF_30, artM_3, AKQ57164.1, livH_32, AKQ57166.1
Mixed, incl. Amide binding, and ABC transporter, urea, permease protein, UrtC: livF_12, nikO, AKQ54634.1, livH_12, amiC_1, livH_22, AKQ55807.1, ecfA2_2, lptB_17, tsaC1_1, livJ_3, amiC_3, livH_25, AKQ56335.1, malK, livF_24, fmdA, AKQ56339.1, AKQ57160.1, livF_30, artM_3, AKQ57164.1, livH_32, AKQ57166.1
Mixed, incl. Amide binding, and Branched-chain amino acid transport: livH_22, AKQ55807.1, ecfA2_2, lptB_17, tsaC1_1, livJ_3, AKQ57160.1, livF_30, artM_3, AKQ57164.1, livH_32, AKQ57166.1
Amide binding, and Branched-chain amino acid transport: livH_22, AKQ55807.1, ecfA2_2, lptB_17, livJ_3
Amide binding, and Branched-chain amino acid transport: livF_30, artM_3, AKQ57164.1, livH_32, AKQ57166.1
Mixed, incl. ABC transporter, urea, permease protein, UrtC, and ABC transporter, urea, ATP-binding protein, UrtE: livF_12, nikO, AKQ54634.1, livH_12, amiC_1, amiC_3, livH_25, AKQ56335.1, malK, livF_24
Mixed, incl. ABC transporter, urea, permease protein, UrtC, and ABC transporter, urea, ATP-binding protein, UrtE: livF_12, nikO, AKQ54634.1, livH_12, amiC_1
Mixed, incl. ABC transporter, urea, permease protein, UrtC, and ABC transporter, urea, ATP-binding protein, UrtE: amiC_3, livH_25, AKQ56335.1, malK, livF_24
Mixed, incl. 3-hydroxybenzoate 6-monooxygenase activity, and Periplasmic binding protein: AKQ53933.1, xlnD_1, braC_8, livH_18, lptB_12, livF_18, xlnD_2, livH_21, mhbM, AKQ56805.1
Mixed, incl. Ferric reductase like transmembrane component, and Leu/Ile/Val-binding protein: AKQ53933.1, braC_8, lptB_12, livF_18, livH_21
Mostly uncharacterized, incl. Twin-arginine translocation pathway, signal sequence, bacterial/archaeal, and Formamide metabolic process: livF_27, lptB_20, AKQ56993.1, livH_28, braC_11, AKQ56996.1, AKQ56997.1, AKQ56999.1, AKQ57004.1, xylF_2, AKQ57006.1
Mixed, incl. Twin-arginine translocation pathway, signal sequence, bacterial/archaeal, and Branched-chain amino acid ATP-binding cassette transporter: livF_27, lptB_20, AKQ56993.1, livH_28, braC_11
Amide binding, and Branched-chain amino acid transport: AKQ53398.1, livH_1, livF_1, lptB_1, AKQ53402.1
Mixed, incl. Periplasmic binding protein domain, and Entericidin A/B: fabG_13, amiC_2, AKQ55092.1, gno_2, lptB_9, livF_14, livH_14, AKQ55097.1, ecnB, AKQ55100.1, AKQ56583.1, drrA, livF_25, AKQ56633.1, livH_26, AKQ56635.1, AKQ56636.1
